Tetrahydrofolylpolyglutamate biosynthesis in Talaromyces stipitatus ATCC 10500

Class: Cofactor biosynthesis. Proteins placed by automatic annotation (unreviewed entries).

Member: tetrahydrofolate synthase (EC 6.3.2.17). Genes: TSTA_030880 (B8M7U6), TSTA_046540 (B8MJK0)
  (6S)-5,6,7,8-tetrahydrofolyl-(gamma-L-Glu)(n) + L-glutamate + ATP = (6S)-5,6,7,8-tetrahydrofolyl-(gamma-L-Glu)(n+1) + ADP + phosphate + H(+) [RHEA:10580]
Other members. Genes: TSTA_070820 (B8LTT4)
